# Protein homeostasis > ubiquitin-proteasome system > ubiquitin-fold protein conjugation > Cullin-based ubiquitylation complexes > CUL3-BTB E3 ubiquitin ligase complexes > BTB/POZ substrate adaptor activities > substrate adaptor (BPM)

Organism: Ananas comosus
Source: MapMan bin assignment (PLAZA 5.0)

Genes assigned to this bin (10):
LOC109727492, Aco014161, Aco020498, Aco026181, LOC109712936, LOC109706722, Aco020919, LOC109718936, Aco029986, LOC109706732

Identifier: 19.2.2.8.2.2.6
Parent bin: Protein homeostasis > ubiquitin-proteasome system > ubiquitin-fold protein conjugation > Cullin-based ubiquitylation complexes > CUL3-BTB E3 ubiquitin ligase complexes > BTB/POZ substrate adaptor activities
